EMBL GEMs Nitratireductor basaltis RR3 28: genome-scale metabolic model of Nitratireductor basaltis RR3 28
Built automatically with CarveMe from the RefSeq genome (Machado et al. 2018, PMID 30192979).

The model has 1525 reactions, 1127 metabolites and 688 genes. Metabolites by compartment: cytosol 841, periplasm 161, extracellular space 125.
The model file names no subsystems; reactions are grouped by the subsystem or pathway that their identifiers have in BiGG, VMH, KEGG or MetaCyc, so a group may be only a fragment of its pathway.

Subsystems (reactions, genes):
- Exchange and demand reactions: 127, 0
- Glycerophospholipid metabolism: 122, 15
- Cofactor and Prosthetic Group Biosynthesis: 122, 96
- Cell Envelope Biosynthesis: 116, 39
- Transport, Inner Membrane: 111, 59
- Nucleotide Salvage Pathway: 84, 45
- Alternate Carbon Metabolism: 72, 49
- Transport, Outer Membrane Porin: 60, 2
- Membrane Lipid Metabolism: 59, 27
- Transport: 49, 44
- Inorganic Ion Transport and Metabolism: 34, 26
- Arginine and proline metabolism: 33, 28
- Murein Recycling: 27, 17
- Purine and Pyrimidine Biosynthesis: 22, 21
- Tyrosine, Tryptophan, and Phenylalanine Metabolism: 20, 24
- Valine, leucine, and isoleucine metabolism: 19, 20
- Transport, extracellular: 18, 15
- Methionine Metabolism: 18, 17
- Reactions with no subsystem: 17, 15
- Lysine metabolism: 16, 8
- PHAs Metabolism: 16, 2
- Oxidative Phosphorylation: 16, 23
- Glycolysis / Gluconeogenesis: 15, 15
- Histidine metabolism: 15, 15
- Lipopolysaccharide Biosynthesis / Recycling: 15, 13
- Folate Metabolism: 14, 12
- Threonine and Lysine Metabolism: 13, 14
- Transport, Outer Membrane: 12, 1
- Cysteine Metabolism: 12, 17
- Amino acids and related molecules: 12, 9
- Pentose phosphate pathway: 12, 9
- Murein Biosynthesis: 11, 4
- Citric Acid Cycle: 10, 9
- Pyruvate metabolism: 9, 9
- Membrane Metabolism: 9, 1
- Glycine and Serine Metabolism: 9, 16
- Aromatic Compounds Degradation, B Ketoadipate pathway: 8, 7
- Aromatic Compound degradation: 8, 3
- Nucleotides and nucleic acids: 7, 6
- Tyrosine metabolism: 6, 4
- Lipids: 6, 2
- Anaplerotic Reactions: 6, 7
- Alanine and Aspartate Metabolism: 5, 5
- Glycine, serine and threonine metabolism: 5, 3
- NAD Metabolism: 5, 4
- Vitamins and Cofactor Biosynthesis: 4, 4
- Nucleotides: 4, 3
- Nitrogen metabolism: 4, 6
- Methylglyoxal Metabolism: 4, 6
- Valine, leucine and isoleucine degradation: 4, 3
- Glycine, serine, alanine, and threonine metabolism: 4, 4
- Fatty Acid Degradation: 3, 2
- Propanoate metabolism: 3, 4
- Butanoate metabolism: 3, 2
- Lysine biosynthesis: 3, 2
- Nucleotide Metabolism: 3, 3
- TCA cycle: 3, 5
- Carbohydrates and related molecules: 3, 2
- 4 hydroxyphenylacetate catabolism: 3, 1
- Folate biosynthesis: 3, 2
- Pyrimidine catabolism: 3, 2
- Polyprenyl Metabolism: 3, 2
- Fatty acid activation: 3, 2
- Fatty Acid Metabolism: 3, 0
- Glutamate metabolism: 3, 5
- Aromatic Acid Breakdown: 2, 3
- Amino Acid Metabolism: 2, 3
- Alternate Carbon and Nitrogen source, Amines and Polyamines Metabolism: 2, 3
- Secondary transporters: 2, 0
- Central Metabolism: 2, 2
- Putative Transporters: 2, 1
- Galactose metabolism: 2, 0
- Glyoxylate Metabolism: 2, 2
- Fructose and mannose metabolism: 2, 2
- Biomass and maintenance functions: 2, 2
- Gluconeogenesis: 2, 1
- Respiration: 2, 2
- Benzoate degradation: 1, 2
- Aminosugars metabolism: 1, 0
- Purine metabolism (De novo): 1, 2
- IMP Biosynthesis: 1, 2
- Stickland Reaction: 1, 1
- Redox Metabolism: 1, 2
- beta-Alanine metabolism: 1, 0
- Other Amino Acid Metabolism: 1, 1
- Other function: 1, 1
- Phenylacetyl-CoA pathway: 1, 3
- Fatty acid synthesis: 1, 0
- Methane metabolism: 1, 2
- Wood Ljungadhl Pathway: 1, 1
- One carbon pool by folate: 1, 1
- Glyoxylate and dicarboxylate metabolism: 1, 1
- Glycerolipid metabolism: 1, 1
- Calvin cycle/Pentose phosphate pathway: 1, 1
- Terpenoid backbone biosynthesis: 1, 1
- Channel-type facilitator: 1, 6
- Inositol phosphate metabolism: 1, 0
- 1 2 Propanediol Catabolism: 1, 1
- Inositol Metabolism: 1, 1
- Other: 1, 0
- Phenylalanine metabolism: 1, 0
- Vitamin B6 metabolism: 1, 1
- Alanine, aspartate and glutamate metabolism: 1, 1
- Oxidoreduction of electron transfer metabolites: 1, 1
- SUCC transport: 1, 1
- Lipopolysaccharide biosynthesis: 1, 0
- Cofactor and Prosthetic Group Metabolism: 1, 4
- Thiamine metabolism: 1, 0
- Tryptophan metabolism: 1, 3
- Aminosugar metabolism: 1, 1

Biomass reaction Biomass reaction: 0.000215957 10-Formyltetrahydrofolate + 0.497466 L-Alanine + 0.000215957 S-Adenosyl-L-methionine + 0.286451 L-Arginine + 0.233442 L-Asparagine + 0.233442 L-Aspartate + 52.4155 ATP + 0.00504062 Calcium + 0.00504062 Chloride + 0.000557809 Coenzyme A + 9.68419e-05 Co2+ + 0.129292 CTP + 0.000686609 Cu2+ + 0.0886878 L-Cysteine + 0.0253397 DATP + 0.0261638 DCTP + 0.0261638 DGTP + 0.0253397 DTTP + 0.000215957 Flavin adenine dinucleotide oxidized + 0.00650293 Fe2+ + 0.00756142 Fe3+ + 0.254849 L-Glutamine + 0.254849 L-Glutamate + 0.59329 Glycine + 0.208303 GTP + 47.0666 H2O + 0.0917461 L-Histidine + 0.281354 L-Isoleucine + 0.189029 Potassium + 0.436303 L-Leucine + 0.332324 L-Lysine + 0.148832 L-Methionine + 0.00840103 Magnesium + 0.000215957 5,10-Methylenetetrahydrofolate + 0.000669178 Mn2+ + 9.68419e-05 Menaquinol 8 + 0.00177318 Nicotinamide adenine dinucleotide + 0.000432883 Nicotinamide adenine dinucleotide phosphate + 0.179414 L-Phenylalanine + 0.214074 L-Proline + 0.000215957 Pyridoxal 5'-phosphate + 0.000215957 Riboflavin + 0.208977 L-Serine + 0.004201 Sulfate + 0.000215957 5,6,7,8-Tetrahydrofolate + 0.000215957 Thiamine diphosphate + 0.245675 L-Threonine + 0.0550478 L-Tryptophan + 0.133541 L-Tyrosine + 0.0968419 Undecaprenyl-diphospho-N-acetylmuramoyl-(N-acetylglucosamine)-L-ala-D-glu-meso-2,6-diaminopimeloyl-D-ala-D-ala + 0.139553 UTP + 0.409798 L-Valine + 0.000330231 Zinc => 52.2462 ADP + 52.2462 H+ + 52.242 Phosphate + 0.749462 Diphosphate